Organism: Mycobacterium cookii. Proteins placed by automatic annotation (unreviewed entries).

Sub-pathway: CoA from (R)-pantothenate
Step 1 of 5: pantothenate kinase (EC 2.7.1.33). Genes: coaA (MCOO_20520, A0A7I7KW25), coaX (MCOO_27690, A0A7I7KY65)
  (R)-pantothenate + ATP = (R)-4'-phosphopantothenate + ADP + H(+) [RHEA:16373]
Step 3 of 5: phosphopantothenoylcysteine decarboxylase (EC 4.1.1.36); phosphopantothenate--cysteine ligase (CTP) (EC 6.3.2.5). Genes: coaBC (MCOO_04390, A0A7I7KRN6)
  N-[(R)-4-phosphopantothenoyl]-L-cysteine + H(+) = (R)-4'-phosphopantetheine + CO2 [RHEA:16793]
  (R)-4'-phosphopantothenate + L-cysteine + CTP = N-[(R)-4-phosphopantothenoyl]-L-cysteine + CMP + diphosphate + H(+) [RHEA:19397]
Step 4 of 5: pantetheine-phosphate adenylyltransferase (EC 2.7.7.3). Genes: coaD (MCOO_49680, A0A7I7L4A2)
  (R)-4'-phosphopantetheine + ATP + H(+) = 3'-dephospho-CoA + diphosphate [RHEA:19801]
Step 5 of 5: dephospho-CoA kinase (EC 2.7.1.24). Genes: coaE (MCOO_06410, A0A7I7KSC1)
  3'-dephospho-CoA + ATP = ADP + CoA + H(+) [RHEA:18245]

Pathway: coenzyme A biosynthesis (cofactor biosynthesis) in Mycobacterium cookii.
